Cell cycle organisation > mitosis and meiosis > metaphase to anaphase transition
Calamus simplicifolius, MapMan bin assignment (PLAZA 5.0)

Identifier: 13.3.3
Parent bin: Cell cycle organisation > mitosis and meiosis
Child terms with annotated genes: Cell cycle organisation > mitosis and meiosis > metaphase to anaphase transition > Anaphase-Promoting Complex/Cyclosome (APC/C)-dependent ubiquitination (30)

Cell cycle organisation > mitosis and meiosis > metaphase to anaphase transition > Anaphase-Promoting Complex/Cyclosome (APC/C)-dependent ubiquitination (30):
CALSI_Maker00001855 CALSI_Maker00001953 CALSI_Maker00003157 CALSI_Maker00005459 CALSI_Maker00010737 CALSI_Maker00016567 CALSI_Maker00018956 CALSI_Maker00020199 CALSI_Maker00021015 CALSI_Maker00021105 CALSI_Maker00021837 CALSI_Maker00022579 CALSI_Maker00026586 CALSI_Maker00026588 CALSI_Maker00027431 CALSI_Maker00029061 CALSI_Maker00030562 CALSI_Maker00034814 CALSI_Maker00036512 CALSI_Maker00036521 CALSI_Maker00039242 CALSI_Maker00039633 CALSI_Maker00040225 CALSI_Maker00040654 CALSI_Maker00041129
CALSI_Maker00044660 CALSI_Maker00047943 CALSI_Maker00048460 CALSI_Maker00050551 CALSI_Maker00050903
